Pathway: Histidine metabolism - Ruania suaedae
KEGG pathway rsua00340
Organism: Ruania suaedae (Prokaryotes > Bacteria > Actinomycetota > Ruania)
Projected from a reference pathway through KEGG orthologs, so not all of it need apply to this organism.
Class: Metabolism > Amino acid metabolism

Histidine biosynthesis, PRPP => histidine (module M00026, complete in this genome)
1) 5-Phospho-alpha-D-ribose 1-diphosphate <=> 1-(5-Phospho-D-ribosyl)-ATP. 1-(5-Phospho-D-ribosyl)-ATP + Diphosphate <=> ATP + 5-Phospho-alpha-D-ribose 1-diphosphate (R01071, EC 2.4.2.17). Catalysed by ATP phosphoribosyltransferase: hisG (LQF12_08220).
2) 1-(5-Phospho-D-ribosyl)-ATP => Phosphoribosyl-AMP. 1-(5-Phospho-D-ribosyl)-ATP + H2O <=> Phosphoribosyl-AMP + Diphosphate (R04035, EC 3.6.1.31). Catalysed by phosphoribosyl-ATP pyrophosphohydrolase: LQF12_08225.
3) Phosphoribosyl-AMP => 5-(5-Phospho-D-ribosylaminoformimino)-1-(5-phosphoribosyl)-imidazole-4-carboxamide. Phosphoribosyl-AMP + H2O <=> 5-(5-Phospho-D-ribosylaminoformimino)-1-(5-phosphoribosyl)-imidazole-4-carboxamide (R04037, EC 3.5.4.19). Catalysed by phosphoribosyl-AMP cyclohydrolase: hisI (LQF12_07435).
4) 5-(5-Phospho-D-ribosylaminoformimino)-1-(5-phosphoribosyl)-imidazole-4-carboxamide <=> N-(5'-Phospho-D-1'-ribulosylformimino)-5-amino-1-(5''-phospho-D-ribosyl)-4-imidazolecarboxamide (R04640, EC 5.3.1.16). Catalysed by phosphoribosyl isomerase A: priA (LQF12_06640).
5) N-(5'-Phospho-D-1'-ribulosylformimino)-5-amino-1-(5''-phospho-D-ribosyl)-4-imidazolecarboxamide => D-erythro-1-(Imidazol-4-yl)glycerol 3-phosphate. N-(5'-Phospho-D-1'-ribulosylformimino)-5-amino-1-(5''-phospho-D-ribosyl)-4-imidazolecarboxamide + L-Glutamine <=> D-erythro-1-(Imidazol-4-yl)glycerol 3-phosphate + 1-(5'-Phosphoribosyl)-5-amino-4-imidazolecarboxamide + L-Glutamate (R04558, EC 4.3.2.10). Catalysed by imidazole glycerol-phosphate synthase subunit HisF: hisF (LQF12_07415); imidazole glycerol-phosphate synthase subunit HisH: hisH (LQF12_06635).
6) D-erythro-1-(Imidazol-4-yl)glycerol 3-phosphate => 3-(Imidazol-4-yl)-2-oxopropyl phosphate. D-erythro-1-(Imidazol-4-yl)glycerol 3-phosphate <=> 3-(Imidazol-4-yl)-2-oxopropyl phosphate + H2O (R03457, EC 4.2.1.19). Catalysed by imidazoleglycerol-phosphate dehydratase: hisB (LQF12_06625).
7) 3-(Imidazol-4-yl)-2-oxopropyl phosphate <=> L-Histidinol phosphate. L-Histidinol phosphate + 2-Oxoglutarate <=> 3-(Imidazol-4-yl)-2-oxopropyl phosphate + L-Glutamate (R03243, EC 2.6.1.9). Catalysed by histidinol-phosphate aminotransferase: LQF12_06620.
8) L-Histidinol phosphate => L-Histidinol. L-Histidinol phosphate + H2O <=> L-Histidinol + Orthophosphate (R03013, EC 3.1.3.15). Catalysed by histidinol-phosphatase: hisN (LQF12_11685).
9) L-Histidinol => L-Histidinal. L-Histidinol + NAD+ <=> L-Histidinal + NADH + H+ (R03012, EC 1.1.1.23). Catalysed by histidinol dehydrogenase: hisD (LQF12_06610).
10) L-Histidinal => L-Histidine. L-Histidinal + H2O + NAD+ <=> L-Histidine + NADH + H+ (R01163, EC 1.1.1.23). Catalysed by histidinol dehydrogenase: hisD.

Further reactions
- Imidazole-4-acetaldehyde => Imidazole-4-acetate. Imidazole-4-acetaldehyde + NAD+ + H2O <=> Imidazole-4-acetate + NADH + H+ (R04065, EC 1.2.1.3). Catalysed by aldehyde dehydrogenase (NAD+): LQF12_04710.

Compounds on the reference map, across all species
L-Glutamate; 2-Oxoglutarate; L-Aspartate; L-Cysteine; 5-Phospho-alpha-D-ribose 1-diphosphate; L-Histidine; Carnosine; Histamine; N-Formimino-L-glutamate; gamma-L-Glutamyl-L-cysteine; Urocanate; L-Histidinol; N-Formyl-L-aspartate; N-Formyl-L-glutamate; L-Histidinol phosphate; N(pi)-Methyl-L-histidine; beta-Alanyl-N(pi)-methyl-L-histidine; 3-(Imidazol-4-yl)-2-oxopropyl phosphate; L-Histidinal; 1-(5-Phospho-D-ribosyl)-ATP; Phosphoribosyl-AMP; Imidazole-4-acetate; Imidazol-5-yl-pyruvate; N-Formimino-L-aspartate; 4-Imidazolone-5-propanoate; 1-(5-Phosphoribosyl)imidazole-4-acetate; D-erythro-1-(Imidazol-4-yl)glycerol 3-phosphate; 1-(5'-Phosphoribosyl)-5-amino-4-imidazolecarboxamide; 5-(5-Phospho-D-ribosylaminoformimino)-1-(5-phosphoribosyl)-imidazole-4-carboxamide; N-(5'-Phospho-D-1'-ribulosylformimino)-5-amino-1-(5''-phospho-D-ribosyl)-4-imidazolecarboxamide; N-Methylhistamine; Imidazole-4-acetaldehyde; (1-Ribosylimidazole)-4-acetate; 4-Imidazolone-5-acetate; 4-(beta-Acetylaminoethyl)imidazole; Hydantoin-5-propionate; Imidazole lactate; Ergothioneine; Thiourocanic acid; 4-Oxoglutaramate; Hercynine; Methylimidazole acetaldehyde; Methylimidazoleacetic acid; N-Carbamyl-L-glutamate; Isoglutamine; Formylisoglutamine; Dihydrourocanate; S-(Hercyn-2-yl)-L-cysteine S-oxide; gamma-L-Glutamyl-S-(hercyn-2-yl)-L-cysteine S-oxide

Modules complete in this genome
- Histidine biosynthesis, PRPP => histidine (M00026)

Related pathways
- Pentose phosphate pathway; Purine metabolism; Alanine, aspartate and glutamate metabolism
